MapMan bin: Lipid metabolism > lipid degradation > fatty acid degradation > core beta-oxidation
Species: Physcomitrium patens
Database: MapMan bin assignment (PLAZA 5.0)
Identifier: 5.7.3.2
Parent bin: Lipid metabolism > lipid degradation > fatty acid degradation
Child terms with annotated genes: Lipid metabolism > lipid degradation > fatty acid degradation > core beta-oxidation > acyl CoA oxidase (ACX) (6); Lipid metabolism > lipid degradation > fatty acid degradation > core beta-oxidation > multifunctional enzyme (MFP) (3); Lipid metabolism > lipid degradation > fatty acid degradation > core beta-oxidation > 3-ketoacyl-CoA thiolase (KAT) (2)

Lipid metabolism > lipid degradation > fatty acid degradation > core beta-oxidation > acyl CoA oxidase (ACX) (6):
- LOC112277804 (acyl-coenzyme A oxidase 3, peroxisomal)
- LOC112290726 (acyl-coenzyme A oxidase 3, peroxisomal)
- LOC112283942 (acyl-coenzyme A oxidase 2, peroxisomal)
- LOC112282447 (acyl-coenzyme A oxidase 2, peroxisomal)
- LOC112280398 (acyl-coenzyme A oxidase 4, peroxisomal)
- LOC112288099 (acyl-coenzyme A oxidase 4, peroxisomal)

Lipid metabolism > lipid degradation > fatty acid degradation > core beta-oxidation > multifunctional enzyme (MFP) (3):
Pp3c2_20510, LOC112284966, LOC112282516

Lipid metabolism > lipid degradation > fatty acid degradation > core beta-oxidation > 3-ketoacyl-CoA thiolase (KAT) (2):
- LOC112287303 (3-ketoacyl-CoA thiolase 2, peroxisomal)
- LOC112280679 (3-ketoacyl-CoA thiolase 2, peroxisomal)
